Cep350
Organism: Rattus norvegicus (translated from human by orthology)
Evidence: text mining, prediction, high-throughput screens or automatic expansion of pathway diagrams; not curated as such by hand
Identifier: D3ZCA4

Text-mined or predicted regulation:
- Egf acts on Cep350 [BEL-Large-Corpus; PMID 17081983]
- Transcription factors without a cited paper, each regulates transcription of Cep350: A0A8I5ZMQ8, Egr1, Esr1, Ets1, Foxa1, Foxp1, Gata2, Hnf4a, Runx1, Spi1, Tfap2c [PAZAR, DoRothEA confidence D]; A6HJD2, Pax5, Yy1 [ENCODE-proximal]; A6JCE7, Irf9, Nr1h3 [ReMap, DoRothEA confidence D]